One subsystem of 2763667.3 (emmamglass/ProbioticsAndWomensHealth), a genome-scale metabolic model of Wansuia hejianensis: 4 reactions and 2 genes.
The model file names no subsystems; reactions are grouped by the subsystem or pathway that their identifiers have in BiGG, VMH, KEGG or MetaCyc, so a group may be only a fragment of its pathway.
The model names genes by KEGG entries, such as cls:CXIVA_04860. These are probably homologs, not this organism's own genes.

1. 4-Methylbenzyl alcohol:NAD+ oxidoreductase, EC 1.1.1.90
   4-Tolylcarbinol + NAD <=> p-Tolualdehyde + NADH + H+  (cytosol)
   Genes: cls:CXIVA_04860

2. rxn03650, EC 1.1.1.90
   2-Methylbenzyl alcohol + NAD <=> o-Tolualdehyde + NADH + H+  (cytosol)
   Genes: cls:CXIVA_04860

3. Benzyl alcohol dehydrogenase, EC 1.1.1.90
   3-methylbenzylalcohol + NAD <=> m-Tolualdehyde + NADH + H+  (cytosol)
   Genes: cls:CXIVA_04860

4. Propanal:Nad+ Oxidoreductase (Coa-Acylating), EC 1.2.1.-, 1.2.1.87
   NAD + CoA + Propanal <=> NADH + H+ + Propionyl-CoA  (cytosol)
   Genes: rum:CK1_20690

Subsystem: Xylene degradation